Organism: Solanum lycopersicum
Source: MapMan bin assignment (MapMan store resource 539)

Genes assigned to this bin (2):
- Solyc02g064590
- Solyc02g064620

MapMan bin: RNA processing > RNA modification > snRNA maturation > DSP snRNA processing complex > component DSP1
Identifier: 16.2.3.1.1
Parent bin: RNA processing > RNA modification > snRNA maturation > DSP snRNA processing complex
